# Lipid metabolism > lipid degradation > sphingolipid degradation > sphingosine kinase

Organism: Gossypium hirsutum
Source: MapMan bin assignment (PLAZA 5.0)

Genes assigned to this bin (4):
- Gohir.D10G021400
- Gohir.A10G020600
- Gohir.A05G165100
- Gohir.D05G168100

Identifier: 5.7.5.3
Parent bin: Lipid metabolism > lipid degradation > sphingolipid degradation
